Organism: Caballeronia insecticola. Proteins placed by automatic annotation (unreviewed entries).

Member: pyrroloquinoline-quinone synthase (EC 1.3.3.11). Genes: pqqC (BRPE64_BCDS01250, R4WZB7)
  6-(2-amino-2-carboxyethyl)-7,8-dioxo-1,2,3,4,7,8-hexahydroquinoline-2,4-dicarboxylate + 3 O2 = pyrroloquinoline quinone + 2 H2O2 + 2 H2O + H(+) [RHEA:10692]
Member: PqqA peptide cyclase (EC 1.21.98.4). Genes: pqqE (BRPE64_BCDS01230, R4WK42)
  [PQQ precursor protein] + S-adenosyl-L-methionine = E-Y cross-linked-[PQQ precursor protein] + 5'-deoxyadenosine + L-methionine + H(+) [RHEA:56836]
Other members. Genes: BRPE64_BCDS01240 (R4WUX7), BRPE64_DCDS04140 (R4WZX3), pqqB (BRPE64_BCDS01260, R4X170)

Pathway: pyrroloquinoline quinone biosynthesis (cofactor biosynthesis) in Caballeronia insecticola.
